Butanoate metabolism in unclassified Libanicoccus (metagenomic species pangenome msp_1596)
Subsystem of Gut microbiome atlas model msp_1596, a genome-scale metabolic model of unclassified Libanicoccus (metagenomic species pangenome msp_1596). It holds 6 reactions.
The model file names no subsystems; reactions are grouped by the subsystem or pathway that their identifiers have in BiGG, VMH, KEGG or MetaCyc, so a group may be only a fragment of its pathway.

reaction | equation | compartment | EC | gene rule | PMID
butyraldehyde:NAD+ oxidoreductase (CoA-acetylating) | NAD + CoA + Butanal -> NADH + H+ + Butyryl-CoA | cytosol | 1.2.1.10, 1.2.1.57 | - | -
Acetoacetyl-CoA hydrolase | H2O + Acetoacetyl-CoA -> CoA + H+ + Acetoacetate | cytosol | 3.1.2.11 | - | -
(S,S)-Butane-2,3-diol:NAD+ oxidoreductase | NADH + H+ + ACTN -> NAD + (S,S)-2,3-Butanediol | cytosol | 1.1.1.76 | - | -
rxn02768 | H2O + Glutaconyl-1-CoA <-> 2-Hydroxyglutaryl-CoA | cytosol | 4.2.1.- | - | -
(E)-Glutaconate CoA-transferase | Acetyl-CoA + 2-Hydroxyglutarate <-> Acetate + 2-Hydroxyglutaryl-CoA | cytosol | 2.8.3.12 | - | -
3-Butyn-1-al:NAD+ oxidoreductase | H2O + NAD + 3-Butyn-1-al -> NADH + 2 H+ + 3-Butynoate | cytosol | 1.2.1.3 | - | -